Organism: Haematobacter massiliensis OT1, genome GCF_004328555.1 (Alphaproteobacteria); 4 of 4 orthologous groups of one pathway present.

- SerA, Phosphoglycerate dehydrogenase (COG0111; EC 1.1.1.95): HmaOT1_RS05155 (WP_035713767.1, 309 aa), HmaOT1_RS05825 (WP_035713071.1, 531 aa), HmaOT1_RS13390 (WP_088217397.1, 313 aa)
  (2R)-3-phosphoglycerate + NAD(+) = 3-phosphooxypyruvate + NADH + H(+)
- SerC, Phosphoserine aminotransferase (COG1932; EC 2.6.1.52): HmaOT1_RS05830 (WP_035713072.1, 384 aa)
  (1) O-phospho-L-serine + 2-oxoglutarate = 3-phosphooxypyruvate + L-glutamate. (2) 4-(phosphooxy)-L-threonine + 2-oxoglutarate = (R)-3-hydroxy-2-oxo-4-phosphooxybutanoate + L-glutamate
- SerB, Phosphoserine phosphatase (COG0560; EC 3.1.3.3): HmaOT1_RS01065 (WP_165496658.1, 485 aa), HmaOT1_RS08595 (WP_035705993.1, 291 aa)
  (1) O-phospho-L-serine + H2O = L-serine + phosphate. (2) O-phospho-D-serine + H2O = D-serine + phosphate
- GlyA, Glycine/serine hydroxymethyltransferase (COG0112; EC 2.1.2.1): HmaOT1_RS09995 (WP_035706644.1, 431 aa)
  (6R)-5,10-methylene-5,6,7,8-tetrahydrofolate + glycine + H2O = (6S)-5,6,7,8-tetrahydrofolate + L-serine

Pathway or system: Serine biosynthesis.
